Lateral root emergence

Organism: Ipomoea triloba
Source: Plant Reactome R-ITR-9675304; GO: lateral root development (GO:0048527)

Inferred computationally, by protein orthology, from the curated rice pathway; names of forms and residue numbers follow that pathway's proteins.

Part of: Lateral root development

Steps:

1. Expression of ARF3
Outputs: Homologues of ARF15
Takes place in: nucleoplasm
Where:
  Homologues of ARF15 = any of LOC116033592, LOC116030323

Genes (2): LOC116030323, LOC116033592